# Escherichia coli L53

Carbohydrate-active enzymes of this genome, by CAZy family (locus or protein name [GenBank protein]).
Taxonomy ID: 562
Lineage: cellular organisms; Bacteria; Pseudomonadati; Pseudomonadota; Gammaproteobacteria; Enterobacterales; Enterobacteriaceae; Escherichia
Glycoside Hydrolases (GH) in 44 proteins; GlycosylTransferases (GT) in 44 proteins; Carbohydrate Esterases (CE) in 4 proteins; Carbohydrate-Binding Modules (CBM) in 9 proteins

GH1 (2): ELF07_03985 [AZU79529.1]; ELF07_04865 (AscB) [AZU79690.1]
GH2 (3): ELF07_17095 [AZU81857.1]; ELF07_03155 [AZU79379.1]; ELF07_10860 [AZU80763.1]
GH3 (2): ELF07_07590 (BglX) [AZU80193.1]; ELF07_13345 [AZU81187.1]
GH4 (3): ELF07_00105 [AZU78811.1]; ELF07_10275 [AZU80656.1]; ELF07_19985 (MelA) [AZU82358.1]
GH8 (1): ELF07_00965 [AZU78969.1]
GH13 (4): ELF07_00745 [AZU78929.1]; ELF07_09100 [AZU80445.1]; ELF07_19335 (TreC) [AZU82241.1]; ELF07_12330 [AZU81010.1]
GH23 (4): ELF07_18705 [AZU82138.1]; ELF07_12965 (EmtA) [AZU81122.1]; ELF07_05515 (MltF) [AZU79801.1]; ELF07_03670 (MltC) [AZU79469.1]
GH23+CBM50+CBM50 (1): ELF07_17610 [AZU81941.1]
GH24 (1): ELF07_11115 [AZU80808.1]
GH25 (1): ELF07_07735 [AZU80220.1]
GH31 (2): ELF07_21235 [AZU82575.1]; ELF07_00240 (YicI) [AZU78834.1]
GH37 (2): ELF07_12945 [AZU81118.1]; ELF07_01025 (TreF) [AZU78981.1]
GH38 (1): ELF07_15265 (MngB) [AZU81545.1]
GH63 (1): ELF07_03135 [AZU79375.1]
GH65 (1): ELF07_12295 [AZU81004.1]
GH73 (1): ELF07_13475 (FlgJ) [AZU82810.1]
GH77 (1): ELF07_01555 [AZU79080.1]
GH102 (1): ELF07_04365 [AZU79598.1]
GH103 (1): ELF07_04940 [AZU79705.1]
GH108 (1): ELF07_08655 [AZU80369.1]
GH186 (2): ELF07_13635 [AZU81244.1]; ELF07_11925 [AZU80936.1]
GHnc (4): ELF07_23135 [AZU83012.1]; ELF07_00750 [AZU78930.1]; ELF07_23625 [AZU83103.1]; ELF07_13395 (YceG) [AZU81197.1]
GT2 (12): ELF07_13760 (PgaC) [AZU81264.1]; ELF07_09310 [AZU80478.1]; ELF07_17015 [AZU81842.1]; ELF07_00485 [AZU78881.1]; ELF07_13630 (MdoH) [AZU81243.1]; ELF07_07970 (WcaE) [AZU80260.1]; ELF07_00445 [AZU78873.1]; ELF07_08075 [AZU80281.1]; ELF07_07950 (WcaA) [AZU80256.1]; ELF07_00955 [AZU78967.1]; ELF07_06995 [AZU80080.1]; ELF07_08080 [AZU80282.1]
GT4 (3): ELF07_07995 (WcaI) [AZU80265.1]; ELF07_00415 [AZU78867.1]; ELF07_08025 (WcaL) [AZU80271.1]
GT5 (1): ELF07_01495 (GlgA) [AZU79069.1]
GT8 (3): ELF07_00430 [AZU78870.1]; ELF07_00425 [AZU78869.1]; ELF07_00440 [AZU78872.1]
GT9 (3): ELF07_00455 (RfaC) [AZU78875.1]; ELF07_00410 (RfaQ) [AZU78866.1]; ELF07_00460 [AZU78876.1]
GT19 (1): ELF07_17760 [AZU81965.1]
GT20 (1): ELF07_09415 [AZU80498.1]
GT26 (1): ELF07_21645 [AZU82643.1]
GT28 (1): ELF07_18190 (MurG) [AZU82047.1]
GT30 (1): ELF07_00405 [AZU78865.1]
GT35 (2): ELF07_01550 [AZU79079.1]; ELF07_01500 [AZU79070.1]
GT51 (4): ELF07_01655 [AZU79100.1]; ELF07_17930 [AZU81998.1]; ELF07_02570 [AZU79271.1]; ELF07_05710 [AZU79839.1]
GT56 (1): ELF07_21655 [AZU82645.1]
GT83 (1): ELF07_06980 [AZU80077.1]
GT99+GT102+GT103 (1): ELF07_09295 [AZU80475.1]
GT119 (2): ELF07_15735 (RodA) [AZU81620.1]; ELF07_18195 (FtsW) [AZU82048.1]
GT120 (1): ELF07_21650 [AZU82644.1]
GT121 (1): ELF07_00450 [AZU78874.1]
GT126 (1): ELF07_06510 [AZU79985.1]
GTnc (1): ELF07_07960 (WcaC) [AZU80258.1]
CE8 (1): ELF07_15055 [AZU81510.1]
CE9 (1): ELF07_15535 [AZU81591.1]
CE11 (1): ELF07_18160 [AZU82041.1]
CEnc (1): ELF07_19105 [AZU82204.1]
CBM5+CBM5+CBM5+CBM5+CBM5+GH18 (1): ELF07_01950 [AZU79156.1]
CBM34+GH13 (1): ELF07_16825 [AZU81811.1]
CBM48+GH13 (2): ELF07_01485 (GlgX) [AZU79067.1]; ELF07_01480 (GlgB) [AZU79066.1]
CBM50 (4): ELF07_04725 (NlpD) [AZU79663.1]; ELF07_04170 [AZU79565.1]; ELF07_09610 (MepM) [AZU80534.1]; ELF07_05125 (LysM) [AZU79736.1]